One subsystem of Gut microbiome atlas model msp_1296c, a genome-scale metabolic model of unclassified Ruminococcaceae (metagenomic species pangenome msp_1296c): 7 reactions.
The model file names no subsystems; reactions are grouped by the subsystem or pathway that their identifiers have in BiGG, VMH, KEGG or MetaCyc, so a group may be only a fragment of its pathway.

- NADPH + O2 + H+ + 4-Hydroxybenzoate → H2O + NADP + Protocatechuate in the cytosol. 4-hydroxybenzoate,NADH:oxygen oxidoreductase (3-hydroxylating) (EC 1.14.13.2, 1.14.13.33), no gene assigned.
- O2 + Protocatechuate → 2 H+ + 3-Carboxy-cis,cis-muconate in the cytosol. Protocatechuate:oxygen 3,4-oxidoreductase (decyclizing) (EC 1.13.11.3), no gene assigned.
- 4-Carboxymuconolactone ⇌ H+ + 3-Carboxy-cis,cis-muconate in the cytosol. 2-Carboxy-2,5-dihydro-5-oxofuran-2-acetate lyase (decyclizing) (EC 5.5.1.2), no gene assigned.
- NADPH + H+ + Acetoacetyl-CoA → NADP + (S)-3-Hydroxybutyryl-CoA in the cytosol. (S)-3-Hydroxybutanoyl-CoA:NADP+ oxidoreductase (EC 1.1.1.157), no gene assigned.
- H+ + 4-Carboxymuconolactone ⇌ CO2 + 3-oxoadipate-enol-lactone in the cytosol. 4-Carboxymuconolactone carboxy-lyase (EC 4.1.1.44), no gene assigned.
- H2O + 3-oxoadipate-enol-lactone → H+ + 3-Oxoadipate in the cytosol. 4-Carboxymethylbut-3-en-4-olide enol-lactonohydrolase (EC 3.1.1.24), no gene assigned.
- Succinyl-CoA + 3-Oxoadipate ⇌ Succinate + 3-Oxoadipyl-CoA in the cytosol. Succinyl-CoA:3-oxoadipate CoA-transferase (EC 2.8.3.6), no gene assigned.

Subsystem: Benzoate degradation